Phosphatidylinositol signaling pathway in Amphilophus citrinellus

Class: Signal transduction. Proteins placed by automatic annotation (unreviewed entries).

Member. Genes: ENSACIG00000022094.1 (A0A3Q0SUA8), ENSACIG00000024097.1 (A0A3Q0T8J2)
  1D-myo-inositol 1,3,4-trisphosphate + H2O = 1D-myo-inositol 1,3-bisphosphate + phosphate [RHEA:43392]
  1D-myo-inositol 3,4-bisphosphate + H2O = 1D-myo-inositol 3-phosphate + phosphate [RHEA:43388]
